Pathway: Taurine and hypotaurine metabolism - Alkalimarinus alittae
KEGG pathway alkm00430
Organism: Alkalimarinus alittae (Prokaryotes > Bacteria > other Gammaproteobacteria > Alkalimarinus)
Genes are placed on KEGG's reference pathway by orthology. The organism may not use every step.
Class: Metabolism > Metabolism of other amino acids

Phosphate acetyltransferase-acetate kinase pathway, acetyl-CoA => acetate (module M00579, complete in this genome):
1. Acetyl-CoA <=> Acetyl phosphate. Acetyl-CoA + Orthophosphate <=> CoA + Acetyl phosphate (R00230, EC 2.3.1.8). Catalysed by phosphate acetyltransferase: pta (NKI27_08285).
2. Acetyl phosphate <=> Acetate. ATP + Acetate <=> ADP + Acetyl phosphate (R00315, EC 2.7.2.1). Catalysed by acetate kinase: NKI27_08290.

Further reactions:
  L-Glutamate => 2-Oxoglutarate. L-Glutamate + NAD+ + H2O <=> 2-Oxoglutarate + Ammonia + NADH + H+ (R00243, EC 1.4.1.2). Catalysed by glutamate dehydrogenase: NKI27_07525.
  Taurine => 5-L-Glutamyl-taurine. (5-L-Glutamyl)-peptide + Taurine <=> Peptide + 5-L-Glutamyl-taurine (R01687, EC 2.3.2.2). Catalysed by gamma-glutamyltranspeptidase / glutathione hydrolase: ggt (NKI27_03945).
  L-Alanine <=> Pyruvate. L-Alanine + NAD+ + H2O <=> Pyruvate + Ammonia + NADH + H+ (R00396, EC 1.4.1.1). Catalysed by alanine dehydrogenase: ald (NKI27_02365).

Modules complete in this genome:
  Phosphate acetyltransferase-acetate kinase pathway, acetyl-CoA => acetate (M00579)
